Malonyl-CoA biosynthesis in Halcyon senegalensis

Class: Lipid metabolism. Proteins placed by automatic annotation (unreviewed entries).

Other members. Genes: Acac (HALSEN_R09362, A0A851Z1T1)
